Tetrahydrofolate interconversion in Micromonospora citrea

Class: One-carbon metabolism. Proteins placed by automatic annotation (unreviewed entries).

Member: glycine hydroxymethyltransferase (EC 2.1.2.1). Genes: glyA (GA0070606_0812, A0A1C6TVC1), glyA (GA0070606_4366, A0A1C6VJS2)
  (6R)-5,10-methylene-5,6,7,8-tetrahydrofolate + glycine + H2O = (6S)-5,6,7,8-tetrahydrofolate + L-serine [RHEA:15481]
Member: methylenetetrahydrofolate reductase (NADH) (EC 1.5.1.54); methylenetetrahydrofolate reductase [NAD(P)H] (EC 1.5.1.20). Genes: GA0070606_4989 (A0A1C6VS53)
  (6S)-5-methyl-5,6,7,8-tetrahydrofolate + NAD(+) = (6R)-5,10-methylene-5,6,7,8-tetrahydrofolate + NADH + H(+) [RHEA:19821]
Member: methylenetetrahydrofolate dehydrogenase (NADP(+)) (EC 1.5.1.5); methenyltetrahydrofolate cyclohydrolase (EC 3.5.4.9). Genes: folD (GA0070606_4117, A0A1C6VGH5)
  (6R)-5,10-methylene-5,6,7,8-tetrahydrofolate + NADP(+) = (6R)-5,10-methenyltetrahydrofolate + NADPH [RHEA:22812]
  (6R)-5,10-methenyltetrahydrofolate + H2O = (6R)-10-formyltetrahydrofolate + H(+) [RHEA:23700]
Member: methenyltetrahydrofolate cyclohydrolase (EC 3.5.4.9); methylenetetrahydrofolate dehydrogenase (NADP(+)) (EC 1.5.1.5). Genes: folD (GA0070606_6325, A0A1C6W3U0)
  (6R)-5,10-methenyltetrahydrofolate + H2O = (6R)-10-formyltetrahydrofolate + H(+) [RHEA:23700]
  (6R)-5,10-methylene-5,6,7,8-tetrahydrofolate + NADP(+) = (6R)-5,10-methenyltetrahydrofolate + NADPH [RHEA:22812]
